Cysteine and methionine metabolism - Streptacidiphilus sp. P02-A3a
KEGG pathway strh00270
Organism: Streptacidiphilus sp. P02-A3a (Prokaryotes > Bacteria > Actinomycetota > Streptacidiphilus)
Projected from a reference pathway through KEGG orthologs, so not all of it need apply to this organism.
Class: Metabolism > Amino acid metabolism

[Methionine biosynthesis, aspartate => homoserine => methionine (module M00017, partly present)]
Step 1: L-Aspartate => 4-Phospho-L-aspartate. ATP + L-Aspartate <=> ADP + 4-Phospho-L-aspartate (R00480, EC 2.7.2.4). Catalysed by aspartate kinase: GXP74_01820.
Step 2: 4-Phospho-L-aspartate => L-Aspartate 4-semialdehyde. L-Aspartate 4-semialdehyde + Orthophosphate + NADP+ <=> 4-Phospho-L-aspartate + NADPH + H+ (R02291, EC 1.2.1.11). Catalysed by aspartate-semialdehyde dehydrogenase: GXP74_00375.
Step 3: L-Aspartate 4-semialdehyde <=> L-Homoserine. L-Homoserine + NAD+ <=> L-Aspartate 4-semialdehyde + NADH + H+ (R01773, EC 1.1.1.3). Catalysed by homoserine dehydrogenase: GXP74_34115. Alternatively: L-Homoserine + NADP+ <=> L-Aspartate 4-semialdehyde + NADPH + H+ (R01775, EC 1.1.1.3). Catalysed by homoserine dehydrogenase: GXP74_34115.
Step 4: L-Homoserine <=> O-Succinyl-L-homoserine. Reaction R01777. No gene is listed for this step.
Step 5: O-Succinyl-L-homoserine => L-Cystathionine. O-Succinyl-L-homoserine + L-Cysteine <=> L-Cystathionine + Succinate (R03260, EC 2.5.1.48). Catalysed by cystathionine gamma-synthase: GXP74_04725.
Step 6: From the product of step 3: L-Homoserine => O-Phospho-L-homoserine. ATP + L-Homoserine <=> ADP + O-Phospho-L-homoserine (R01771, EC 2.7.1.39). Catalysed by homoserine kinase: GXP74_34105.
Step 7: O-Phospho-L-homoserine => L-Cystathionine. Reaction R13363. No gene is listed for this step.
Step 8: L-Cystathionine => L-Homocysteine. Reaction R01286. No gene is listed for this step.
Step 9: L-Homocysteine => L-Methionine. 5-Methyltetrahydrofolate + L-Homocysteine <=> Tetrahydrofolate + L-Methionine (R00946, EC 2.1.1.13). Catalysed by 5-methyltetrahydrofolate--homocysteine methyltransferase: metH (GXP74_13105), metH (GXP74_26300). Alternatively: 5-Methyltetrahydropteroyltri-L-glutamate + L-Homocysteine <=> Tetrahydropteroyltri-L-glutamate + L-Methionine (R04405, EC 2.1.1.14). Catalysed by 5-methyltetrahydropteroyltriglutamate--homocysteine methyltransferase: metE (GXP74_14875).

[Methionine degradation (module M00035, partly present)]
Step 1: L-Methionine => S-Adenosyl-L-methionine. Orthophosphate + Diphosphate + S-Adenosyl-L-methionine <=> ATP + L-Methionine + H2O (R00177, EC 2.5.1.6). Catalysed by S-adenosylmethionine synthetase: GXP74_11515, GXP74_28310, GXP74_38420.
Step 2: S-Adenosyl-L-methionine => S-Adenosyl-L-homocysteine. Reaction R04858. No gene is listed for this step.
Step 3: S-Adenosyl-L-homocysteine => L-Homocysteine. S-Adenosyl-L-homocysteine + H2O <=> Adenosine + L-Homocysteine (R00192, EC 3.13.2.1). Catalysed by adenosylhomocysteinase: GXP74_06095.
Step 4: L-Serine + L-Homocysteine => L-Cystathionine. L-Serine + L-Homocysteine <=> L-Cystathionine + H2O (R01290, EC 4.2.1.22). Catalysed by cystathionine beta-synthase: GXP74_04675, GXP74_13295, GXP74_15825.

[Further reactions]
- S-Adenosylmethioninamine => 5'-Methylthioadenosine. S-Adenosylmethioninamine + Putrescine <=> 5'-Methylthioadenosine + Spermidine (R01920, EC 2.5.1.16). Catalysed by spermidine synthase: GXP74_38915.
- 5'-Methylthioadenosine => 5-Methylthio-D-ribose. 5'-Methylthioadenosine + H2O <=> Adenine + 5-Methylthio-D-ribose (R01401, EC 3.2.2.9). Catalysed by adenosylhomocysteine nucleosidase: GXP74_15280.
- 5'-Methylthioadenosine => S-Methyl-5-thio-D-ribose 1-phosphate. 5'-Methylthioadenosine + Orthophosphate <=> Adenine + S-Methyl-5-thio-D-ribose 1-phosphate (R01402, EC 2.4.2.28). Catalysed by 5'-methylthioadenosine phosphorylase: GXP74_29495, GXP74_38425; purine-nucleoside/S-methyl-5'-thioadenosine phosphorylase / adenosine deaminase: pgeF (GXP74_10320).
- S-Adenosyl-L-homocysteine => S-Ribosyl-L-homocysteine. S-Adenosyl-L-homocysteine + H2O <=> S-Ribosyl-L-homocysteine + Adenine (R00194, EC 3.2.2.9). Catalysed by adenosylhomocysteine nucleosidase: GXP74_15280.
- O-Acetyl-L-serine + Hydrogen sulfide => L-Cysteine. O-Acetyl-L-serine + Hydrogen sulfide <=> L-Cysteine + Acetate (R00897, EC 2.5.1.47). Catalysed by cysteine synthase: GXP74_13065.
- O-Acetyl-L-homoserine => L-Homocysteine. O-Acetyl-L-homoserine + Thiosulfate + Thioredoxin + H+ <=> L-Homocysteine + Sulfite + Thioredoxin disulfide + Acetate (R02026). Catalysed by cystathionine gamma-synthase: GXP74_04725.
- O-Acetyl-L-homoserine => L-Cystathionine. O-Acetyl-L-homoserine + L-Cysteine <=> L-Cystathionine + Acetate (R03217, EC 2.5.1.48). Catalysed by cystathionine gamma-synthase: GXP74_04725.
- O-Succinyl-L-homoserine => 2-Oxobutanoate. O-Succinyl-L-homoserine + H2O <=> 2-Oxobutanoate + Succinate + Ammonia (R00999, EC 2.5.1.48). Catalysed by cystathionine gamma-synthase: GXP74_04725.
- 2-Oxobutanoate <=> (S)-2-Aminobutanoate. (S)-2-Aminobutanoate + 2-Oxoglutarate <=> 2-Oxobutanoate + L-Glutamate (R10991, EC 2.6.1.42). Catalysed by branched-chain amino acid aminotransferase: GXP74_13945, GXP74_33255.
- (S)-2-Aminobutanoate => gamma-L-Glutamyl-L-2-aminobutyrate. ATP + L-Glutamate + (S)-2-Aminobutanoate <=> ADP + Orthophosphate + gamma-L-Glutamyl-L-2-aminobutyrate (R10993, EC 6.3.2.2). Catalysed by glutamate---cysteine ligase: egtA (GXP74_23620).
- O-Succinyl-L-homoserine => L-Homocysteine. O-Succinyl-L-homoserine + Hydrogen sulfide <=> L-Homocysteine + Succinate (R01288, EC 2.5.1.48). Catalysed by cystathionine gamma-synthase: GXP74_04725.
- 3-Sulfino-L-alanine => 3-Sulfinylpyruvate. 3-Sulfino-L-alanine + 2-Oxoglutarate <=> 3-Sulfinylpyruvate + L-Glutamate (R02619, EC 2.6.1.1). Catalysed by aspartate aminotransferase: GXP74_35450.
- Mercaptopyruvate => Pyruvate. Mercaptopyruvate + Thioredoxin <=> Hydrogen sulfide + Pyruvate + Thioredoxin disulfide (R03105, EC 2.8.1.2). Catalysed by thiosulfate/3-mercaptopyruvate sulfurtransferase: GXP74_31960, GXP74_37770.
- L-Cysteine <=> Mercaptopyruvate. L-Cysteine + 2-Oxoglutarate <=> Mercaptopyruvate + Glutamate (R00896, EC 2.6.1.1). Catalysed by aspartate aminotransferase: GXP74_35450.
- L-Cysteate <=> 3-Sulfopyruvate. L-Cysteate + 2-Oxoglutarate <=> 3-Sulfopyruvate + L-Glutamate (R02433, EC 2.6.1.1). Catalysed by aspartate aminotransferase: GXP74_35450.
- L-Serine => Dehydroalanine. L-Serine <=> Dehydroalanine + H2O (R00590, EC 4.3.1.17). Catalysed by L-serine dehydratase: GXP74_33465.
- O-Phospho-L-serine <=> 3-Phosphonooxypyruvate. O-Phospho-L-serine + 2-Oxoglutarate <=> 3-Phosphonooxypyruvate + L-Glutamate (R04173, EC 2.6.1.52). Catalysed by phosphoserine aminotransferase: GXP74_04000.
- 3-Phosphonooxypyruvate <=> 3-Phospho-D-glycerate. 3-Phospho-D-glycerate + NAD+ <=> 3-Phosphonooxypyruvate + NADH + H+ (R01513, EC 1.1.1.95). Catalysed by D-3-phosphoglycerate dehydrogenase / 2-oxoglutarate reductase: GXP74_02245, GXP74_33290.
- O-Phospho-L-serine => L-Cysteine. O-Phospho-L-serine + Hydrogen sulfide <=> L-Cysteine + Orthophosphate (R07274, EC 2.5.1.47). Catalysed by cysteine synthase: GXP74_13065.
- (2R)-3-Sulfolactate <=> 3-Sulfopyruvate. (2R)-3-Sulfolactate + NAD+ <=> 3-Sulfopyruvate + NADH + H+ (R07136, EC 1.1.1.37). Catalysed by malate dehydrogenase: GXP74_34780.
